UMP biosynthesis via de novo pathway in Diploscapter pachys

Class: Pyrimidine metabolism. Proteins placed by automatic annotation (unreviewed entries).

Sub-pathway: (S)-dihydroorotate from bicarbonate
Step 2 of 3: aspartate carbamoyltransferase (EC 2.1.3.2); carbamoyl-phosphate synthase (glutamine-hydrolyzing) (EC 6.3.5.5); carbamoyl-phosphate synthase (ammonia) (EC 6.3.4.16). Genes: WR25_27009 (A0A2A2L7F3)
  carbamoyl phosphate + L-aspartate = N-carbamoyl-L-aspartate + phosphate + H(+) [RHEA:20013]
  hydrogencarbonate + L-glutamine + 2 ATP + H2O = carbamoyl phosphate + L-glutamate + 2 ADP + phosphate + 2 H(+) [RHEA:18633]
  hydrogencarbonate + NH4(+) + 2 ATP = carbamoyl phosphate + 2 ADP + phosphate + 2 H(+) [RHEA:18029]
Step 2 of 3: aspartate carbamoyltransferase (EC 2.1.3.2); carbamoyl-phosphate synthase (glutamine-hydrolyzing) (EC 6.3.5.5); dihydroorotase (EC 3.5.2.3); carbamoyl-phosphate synthase (ammonia) (EC 6.3.4.16); glutaminase (EC 3.5.1.2). Genes: WR25_21462 (A0A2A2JF21)
  carbamoyl phosphate + L-aspartate = N-carbamoyl-L-aspartate + phosphate + H(+) [RHEA:20013]
  hydrogencarbonate + L-glutamine + 2 ATP + H2O = carbamoyl phosphate + L-glutamate + 2 ADP + phosphate + 2 H(+) [RHEA:18633]
  (S)-dihydroorotate + H2O = N-carbamoyl-L-aspartate + H(+) [RHEA:24296]
  hydrogencarbonate + NH4(+) + 2 ATP = carbamoyl phosphate + 2 ADP + phosphate + 2 H(+) [RHEA:18029]
  L-glutamine + H2O = L-glutamate + NH4(+) [RHEA:15889]

Sub-pathway: orotate from (S)-dihydroorotate (quinone route)
Step 1 of 1: dihydroorotate dehydrogenase (quinone) (EC 1.3.5.2). Genes: WR25_19443 (A0A2A2JWE2), WR25_14829 (A0A2A2KNA7)
  (S)-dihydroorotate + a quinone = orotate + a quinol [RHEA:30187]

Not placed at a step:
Other members. Genes: WR25_19562 (A0A2A2JE98), WR25_18039 (A0A2A2JEA9), WR25_10610 (A0A2A2JFN3), WR25_22071 (A0A2A2M3Q2)
